L-methionine biosynthesis via salvage pathway in Pseudonocardia broussonetiae

Class: Amino-acid biosynthesis. Proteins placed by automatic annotation (unreviewed entries).

Sub-pathway: L-methionine from S-methyl-5-thio-alpha-D-ribose 1-phosphate
Step 1 of 6: S-methyl-5-thioribose-1-phosphate isomerase (EC 5.3.1.23). Genes: mtnA (HOP40_04665, A0A6M6JTJ4)
  5-(methylsulfanyl)-alpha-D-ribose 1-phosphate = 5-(methylsulfanyl)-D-ribulose 1-phosphate [RHEA:19989]
